Polypeptide chain elongation in Sphingomonas abaci

Class: Protein biosynthesis. Proteins placed by automatic annotation (unreviewed entries).

Other members. Genes: efp (GGQ96_001879, A0A7W7AIM9)
